Heme biosynthesis in Xanthomonas oryzae pv. oryzae PXO99A

Genome GCF_000019585.2 (Gammaproteobacteria); 13 of 14 orthologous groups present.

- GlnS, Glutamyl-tRNA synthetase (COG0008; EC 6.1.1.17): PXO_RS05375 (WP_011260138.1, 579 aa), PXO_RS06515 (WP_011258289.1, 467 aa), PXO_RS09080 (WP_012444705.1, 299 aa)
- HemA, Glutamyl-tRNA reductase (COG0373; EC 1.2.1.70): PXO_RS05670 (WP_011260048.1, 432 aa)
- HemL, Glutamate-1-semialdehyde aminotransferase (COG0001; EC 5.4.3.8): PXO_RS18815 (WP_027703881.1, 429 aa)
- HemB, Delta-aminolevulinic acid dehydratase (porphobilinogen synthase) (COG0113; EC 4.2.1.24): PXO_RS22790 (WP_011257334.1, 330 aa)
- HemC, Porphobilinogen deaminase (COG0181; EC 2.5.1.61): PXO_RS03985 (WP_011409484.1, 304 aa)
- HemD, Uroporphyrinogen-III synthase (COG1587; EC 4.2.1.75): PXO_RS03540 (WP_011409540.1, 258 aa)
- HemE, Uroporphyrinogen-III decarboxylase (COG0407; EC 4.1.1.37): PXO_RS18710 (WP_011258066.1, 354 aa)
- HemF, Coproporphyrinogen III oxidase, oxygen-dependent (COG0408; EC 1.3.3.3): PXO_RS02545 (WP_011260560.1, 299 aa)
- HemN, Coproporphyrinogen III oxidase, SAM-dependent (COG0635; EC 1.3.98.3): PXO_RS19245 (WP_011257978.1, 385 aa)
- FldA, Protoporphyrinogen IX dehydrogenase (menaquionone) (COG0716; EC 1.3.5.3): PXO_RS22390 (WP_012446274.1, 164 aa)
- HemJ, Protoporphyrinogen oxidase HemJ (COG1981; EC 1.3.99.-): PXO_RS14010 (WP_011408317.1, 148 aa)
- HemH, Protoheme ferro-lyase (ferrochelatase) (COG0276; EC 4.99.1.1): PXO_RS01695 (WP_011409716.1, 321 aa)
- CysG2, Siroheme synthase (precorrin-2 oxidase/ferrochelatase domain) (COG1648; EC 1.3.1.76): PXO_RS15520 (WP_011259636.1, 325 aa), PXO_RS17260 (WP_011259880.1, 401 aa)
Not found in this genome: HemY (COG1232)
